Organism: Lotus japonicus
Source: MapMan bin assignment (MapMan store resource 543)

Substrate adaptor of regulatory SCF ubiquitin ligase (2):
lotjagi4g1v0457700, lotjagi6g1v0240900

Regulatory protein (1):
lotjagi5g1v0287700

MapMan bin: External stimuli response > light > UV-A/blue light > zeitlupe-mediated photoperception
Identifier: 26.1.2.3
Parent bin: External stimuli response > light > UV-A/blue light
Child terms with annotated genes: External stimuli response > light > UV-A/blue light > zeitlupe-mediated photoperception > substrate adaptor of regulatory SCF ubiquitin ligase (ADO) (2); External stimuli response > light > UV-A/blue light > zeitlupe-mediated photoperception > regulatory protein (GIGANTEA) (1)
